L-histidine biosynthesis in Marinomonas profundimaris

Class: Amino-acid biosynthesis. Proteins placed by automatic annotation (unreviewed entries).

Sub-pathway: L-histidine from 5-phospho-alpha-D-ribose 1-diphosphate
Step 1 of 9: ATP phosphoribosyltransferase (EC 2.4.2.17). Genes: hisG (D104_04460, W1RWN1)
  1-(5-phospho-beta-D-ribosyl)-ATP + diphosphate = 5-phospho-alpha-D-ribose 1-diphosphate + ATP [RHEA:18473]
Step 2 of 9: phosphoribosyl-ATP diphosphatase (EC 3.6.1.31). Genes: hisE (D104_07530, W1RU74)
  1-(5-phospho-beta-D-ribosyl)-ATP + H2O = 1-(5-phospho-beta-D-ribosyl)-5'-AMP + diphosphate + H(+) [RHEA:22828]
Step 3 of 9: phosphoribosyl-AMP cyclohydrolase (EC 3.5.4.19); phosphoribosyl-ATP diphosphatase (EC 3.6.1.31). Genes: hisI (D104_02790, W1RYT8)
  1-(5-phospho-beta-D-ribosyl)-5'-AMP + H2O = 1-(5-phospho-beta-D-ribosyl)-5-[(5-phospho-beta-D-ribosylamino)methylideneamino]imidazole-4-carboxamide [RHEA:20049]
  1-(5-phospho-beta-D-ribosyl)-ATP + H2O = 1-(5-phospho-beta-D-ribosyl)-5'-AMP + diphosphate + H(+) [RHEA:22828]
Step 5 of 9: imidazole glycerol-phosphate synthase (EC 4.3.2.10). Genes: hisF (D104_07495, W1RUR4)
  5-[(5-phospho-1-deoxy-D-ribulos-1-ylimino)methylamino]-1-(5-phospho-beta-D-ribosyl)imidazole-4-carboxamide + L-glutamine = D-erythro-1-(imidazol-4-yl)glycerol 3-phosphate + 5-amino-1-(5-phospho-beta-D-ribosyl)imidazole-4-carboxamide + L-glutamate + H(+) [RHEA:24793]
Step 5 of 9: imidazole glycerol-phosphate synthase (EC 4.3.2.10); glutaminase (EC 3.5.1.2). Genes: hisH (D104_07490, W1RXW7)
  5-[(5-phospho-1-deoxy-D-ribulos-1-ylimino)methylamino]-1-(5-phospho-beta-D-ribosyl)imidazole-4-carboxamide + L-glutamine = D-erythro-1-(imidazol-4-yl)glycerol 3-phosphate + 5-amino-1-(5-phospho-beta-D-ribosyl)imidazole-4-carboxamide + L-glutamate + H(+) [RHEA:24793]
  L-glutamine + H2O = L-glutamate + NH4(+) [RHEA:15889]
Step 6 of 9: imidazoleglycerol-phosphate dehydratase (EC 4.2.1.19). Genes: hisB (D104_07485, W1S0D6)
  D-erythro-1-(imidazol-4-yl)glycerol 3-phosphate = 3-(imidazol-4-yl)-2-oxopropyl phosphate + H2O [RHEA:11040]
Step 7 of 9: histidinol-phosphate transaminase (EC 2.6.1.9). Genes: hisC (D104_15090, W1RP64)
  L-histidinol phosphate + 2-oxoglutarate = 3-(imidazol-4-yl)-2-oxopropyl phosphate + L-glutamate [RHEA:23744]
Step 9 of 9: histidinol dehydrogenase (EC 1.1.1.23). Genes: hisD (D104_04465, W1RXC4)
  L-histidinol + 2 NAD(+) + H2O = L-histidine + 2 NADH + 3 H(+) [RHEA:20641]

Not placed at a step:
Other members. Genes: hisZ (D104_06030, W1RZT5)
